# Amino acid metabolism > biosynthesis > pyruvate family > pyruvate-derived amino acids > dihydroxy-acid dehydratase

Organism: Chara braunii
Source: MapMan bin assignment (PLAZA 5.0)

Genes assigned to this bin (1):
- CBR_g16971

Identifier: 4.1.3.2.3
Parent bin: Amino acid metabolism > biosynthesis > pyruvate family > pyruvate-derived amino acids
